# Secondary metabolism > terpenoids > methylerythritol phosphate (MEP) pathway > 1-deoxy-d-xylulose 5-phosphate import > D-xylulose kinase

Organism: Oryza brachyantha
Source: MapMan bin assignment (PLAZA 5.0)

Genes assigned to this bin (2):
- LOC102709010 (xylulose kinase 2-like)
- OB12G26490

Identifier: 9.1.2.1.1
Parent bin: Secondary metabolism > terpenoids > methylerythritol phosphate (MEP) pathway > 1-deoxy-d-xylulose 5-phosphate import
